Phospholipid metabolism in Hydra vulgaris

Class: Lipid metabolism. Proteins placed by automatic annotation (unreviewed entries).

Other members. Genes: LPCAT2 (T2MAW9)
